A KEGG organism pathway
Organism: Paramuribaculum intestinale (Prokaryotes > Bacteria > Bacteroidota > Paramuribaculum)
Projected from a reference pathway through KEGG orthologs, so not all of it need apply to this organism.
Only part of this genome's gene assignments is listed here.

Reaction sequence 1 (genes listed for only part of it)
1. Sulfur-carrier protein => Adenylyl-[sulfur-carrier protein]. Reaction R07459.
2. Adenylyl-[sulfur-carrier protein] => Thiocarboxy-[sulfur-carrier protein]. Reaction R07461.
3. New starting compound: L-Tyrosine => Iminoglycine. L-Tyrosine + S-Adenosyl-L-methionine + Reduced acceptor <=> Iminoglycine + 4-Cresol + 5'-Deoxyadenosine + L-Methionine + Acceptor (R10246, EC 4.1.99.19). Catalysed by 2-iminoacetate synthase: thiH (NF347_04805).
4. 1-Deoxy-D-xylulose 5-phosphate + Iminoglycine + Thiocarboxy-[sulfur-carrier protein] => 2-[(2R,5Z)-2-Carboxy-4-methylthiazol-5(2H)-ylidene]ethyl phosphate. 1-Deoxy-D-xylulose 5-phosphate + Iminoglycine + Thiocarboxy-[sulfur-carrier protein] <=> 2-[(2R,5Z)-2-Carboxy-4-methylthiazol-5(2H)-ylidene]ethyl phosphate + Sulfur-carrier protein + 2 H2O (R10247, EC 2.8.1.10). Catalysed by thiazole synthase: NF347_04815.
5. 2-[(2R,5Z)-2-Carboxy-4-methylthiazol-5(2H)-ylidene]ethyl phosphate => 2-(2-Carboxy-4-methylthiazol-5-yl)ethyl phosphate. Reaction R09977.
6. New starting compound: Aminoimidazole ribotide => 4-Amino-2-methyl-5-(phosphooxymethyl)pyrimidine. Aminoimidazole ribotide + S-Adenosyl-L-methionine <=> 4-Amino-2-methyl-5-(phosphooxymethyl)pyrimidine + 5'-Deoxyadenosine + L-Methionine + Formate + CO (R03472, EC 4.1.99.17). Catalysed by phosphomethylpyrimidine synthase: thiC (NF347_04810).
7. 4-Amino-2-methyl-5-(phosphooxymethyl)pyrimidine => 4-Amino-5-hydroxymethyl-2-methylpyrimidine diphosphate. ATP + 4-Amino-2-methyl-5-(phosphooxymethyl)pyrimidine <=> ADP + 4-Amino-5-hydroxymethyl-2-methylpyrimidine diphosphate (R04509, EC 2.7.4.7). Catalysed by hydroxymethylpyrimidine/phosphomethylpyrimidine kinase: thiD (NF347_04835).
8. 4-Amino-5-hydroxymethyl-2-methylpyrimidine diphosphate + 2-(2-Carboxy-4-methylthiazol-5-yl)ethyl phosphate => Thiamin monophosphate. 4-Amino-5-hydroxymethyl-2-methylpyrimidine diphosphate + 2-(2-Carboxy-4-methylthiazol-5-yl)ethyl phosphate <=> Thiamin monophosphate + Diphosphate + CO2 (R10712, EC 2.5.1.3). Catalysed by thiamine-phosphate pyrophosphorylase: NF347_04820, NF347_04825.
9. Thiamin monophosphate => Thiamin diphosphate. ATP + Thiamin monophosphate <=> ADP + Thiamin diphosphate (R00617, EC 2.7.4.16). Catalysed by thiamine-monophosphate kinase: thiL (NF347_05325).

Reaction sequence 2 (genes listed for only part of it)
1. 5-(2-Hydroxyethyl)-4-methylthiazole => 4-Methyl-5-(2-phosphooxyethyl)thiazole. Reaction R04448.
2. New starting compound: 4-Amino-5-hydroxymethyl-2-methylpyrimidine => 4-Amino-2-methyl-5-(phosphooxymethyl)pyrimidine. ATP + 4-Amino-5-hydroxymethyl-2-methylpyrimidine <=> ADP + 4-Amino-2-methyl-5-(phosphooxymethyl)pyrimidine (R03471, EC 2.7.1.49). Catalysed by hydroxymethylpyrimidine/phosphomethylpyrimidine kinase: thiD.
3. 4-Amino-2-methyl-5-(phosphooxymethyl)pyrimidine => 4-Amino-5-hydroxymethyl-2-methylpyrimidine diphosphate. Reaction R04509 (thiD), as in step 7 of reaction sequence 1.
4. 4-Amino-5-hydroxymethyl-2-methylpyrimidine diphosphate + 4-Methyl-5-(2-phosphooxyethyl)thiazole => Thiamin monophosphate. 4-Amino-5-hydroxymethyl-2-methylpyrimidine diphosphate + 4-Methyl-5-(2-phosphooxyethyl)thiazole <=> Diphosphate + Thiamin monophosphate (R03223, EC 2.5.1.3). Catalysed by thiamine-phosphate pyrophosphorylase: NF347_04820, NF347_04825.

Further reactions
- Thiamin monophosphate => Thiamine. Thiamin monophosphate + H2O <=> Thiamine + Orthophosphate (R02135, EC 3.1.3.1, 3.1.3.100). Catalysed by alkaline phosphatase: NF347_03635; ribosome biogenesis GTPase / thiamine phosphate phosphatase: rsgA (NF347_01985).
- Thiamin diphosphate => Thiamin monophosphate. Thiamin diphosphate + H2O <=> Thiamin monophosphate + Orthophosphate (R00615, EC 3.6.1.-). Catalysed by ribosome biogenesis GTPase / thiamine phosphate phosphatase: rsgA.
- Thiamin diphosphate => Thiamin triphosphate. Thiamin diphosphate + ADP <=> Thiamin triphosphate + AMP (R11319, EC 2.7.4.3). Catalysed by adenylate kinase: NF347_07390.
- D-Glyceraldehyde 3-phosphate + Pyruvate => 1-Deoxy-D-xylulose 5-phosphate. Pyruvate + D-Glyceraldehyde 3-phosphate <=> 1-Deoxy-D-xylulose 5-phosphate + CO2 (R05636, EC 2.2.1.7). Catalysed by 1-deoxy-D-xylulose-5-phosphate synthase: dxs (NF347_04905).

Name of this pathway: Thiamine metabolism - Paramuribaculum intestinale
KEGG pathway pii00730
Class: Metabolism > Metabolism of cofactors and vitamins
